Menaquinone biosynthesis in Myroides guanonis

Class: Quinol/quinone metabolism. Proteins placed by automatic annotation (unreviewed entries).

Sub-pathway: menaquinol from 1,4-dihydroxy-2-naphthoate
Step 1 of 2: 1,4-dihydroxy-2-naphthoate polyprenyltransferase (EC 2.5.1.74). Genes: menA (SAMN04487893_10730, A0A1I3R233)
  an all-trans-polyprenyl diphosphate + 1,4-dihydroxy-2-naphthoate + H(+) = a 2-demethylmenaquinol + CO2 + diphosphate [RHEA:26478]
Step 2 of 2: demethylmenaquinone methyltransferase (EC 2.1.1.163). Genes: menG (SAMN04487893_103136, A0A1I3NMM3)
  a 2-demethylmenaquinol + S-adenosyl-L-methionine = a menaquinol + S-adenosyl-L-homocysteine + H(+) [RHEA:42640]

Not placed at a step:
Member: 2-succinyl-5-enolpyruvyl-6-hydroxy-3-cyclohexene-1-carboxylic-acid synthase (EC 2.2.1.9). Genes: menD (SAMN04487893_101262, A0A1I3LCV2)
  isochorismate + 2-oxoglutarate + H(+) = 5-enolpyruvoyl-6-hydroxy-2-succinyl-cyclohex-3-ene-1-carboxylate + CO2 [RHEA:25593]
Member: 1,4-dihydroxy-2-naphthoyl-CoA synthase (EC 4.1.3.36). Genes: menB (SAMN04487893_1133, A0A1I3TAZ5)
  2-succinylbenzoyl-CoA + H(+) = 1,4-dihydroxy-2-naphthoyl-CoA + H2O [RHEA:26562]
